Glutathione metabolism in Amycolatopsis echigonensis

Class: Sulfur metabolism. Proteins placed by automatic annotation (unreviewed entries).

Member: glutathione gamma-glutamate hydrolase (EC 3.4.19.13); gamma-glutamyltransferase (EC 2.3.2.2). Genes: ATK30_6957 (A0A2N3WQ70)
  an S-substituted glutathione + H2O = an S-substituted L-cysteinylglycine + L-glutamate [RHEA:59468]
  glutathione + H2O = L-cysteinylglycine + L-glutamate [RHEA:28807]
  an N-terminal (5-L-glutamyl)-[peptide] + an alpha-amino acid = 5-L-glutamyl amino acid + an N-terminal L-alpha-aminoacyl-[peptide] [RHEA:23904]
